Biosynthesis of various other secondary metabolites - Streptomyces scabiei
KEGG pathway scb00997
Organism: Streptomyces scabiei (Prokaryotes > Bacteria > Actinomycetota > Streptomyces)
Genes are placed on KEGG's reference pathway by orthology. The organism may not use every step.
Class: Metabolism > Biosynthesis of other secondary metabolites

Grixazone biosynthesis, aspartate 4-semialdehyde => grixazone B (module M00905, partly present):
Step 1: L-Aspartate 4-semialdehyde => 2-Amino-4,5-dihydroxy-6-oxo-7-(phosphooxy)heptanoate. 2-Amino-4,5-dihydroxy-6-oxo-7-(phosphooxy)heptanoate <=> Glycerone phosphate + L-Aspartate 4-semialdehyde (R10673, EC 4.1.2.56). Catalysed by 2-amino-4,5-dihydroxy-6-oxo-7-(phosphooxy)heptanoate synthase: SCAB_69871.
Step 2: 2-Amino-4,5-dihydroxy-6-oxo-7-(phosphooxy)heptanoate => 3-Amino-4-hydroxybenzoate. 2-Amino-4,5-dihydroxy-6-oxo-7-(phosphooxy)heptanoate <=> 3-Amino-4-hydroxybenzoate + Orthophosphate + 2 H2O (R10469, EC 4.1.99.20). Catalysed by 3-amino-4-hydroxybenzoic acid synthase: SCAB_69861.
Step 3: 3-Amino-4-hydroxybenzoate => Grixazone B. Reaction R10720. No gene is listed for this step.

Further reactions:
* O-Phospho-L-serine => N-[(2S)-2-Amino-2-carboxyethyl]-L-glutamate. O-Phospho-L-serine + L-Glutamate <=> N-[(2S)-2-Amino-2-carboxyethyl]-L-glutamate + Orthophosphate (R11705, EC 2.5.1.140). Catalysed by N-(2-amino-2-carboxyethyl)-L-glutamate synthase: SCAB_19721.

Compounds on the reference map, across all species:
Pyruvate; Acetyl-CoA; L-Glutamate; 2-Oxoglutarate; Oxaloacetate; L-Alanine; L-Lysine; L-Aspartate; L-Serine; L-Ornithine; L-Tryptophan; L-Phenylalanine; L-Tyrosine; Malonyl-CoA; D-Fructose 6-phosphate; Anthranilate; Isopentenyl diphosphate; 3-Phospho-D-glycerate; Chorismate; D-Erythrose 4-phosphate; Geranylgeranyl diphosphate; L-Aspartate 4-semialdehyde; trans,trans-Farnesyl diphosphate; D-Ornithine; O-Phospho-L-serine; N6-Hydroxy-L-lysine; L-2,3-Diaminopropanoate; N6-Acetyl-N6-hydroxy-L-lysine; 2-Amino-4-chloro-4-pentenoic acid; Aerobactin; 3-Amino-4-hydroxybenzoate; N2-Citryl-N6-acetyl-N6-hydroxy-L-lysine; 2-Amino-4,5-dihydroxy-6-oxo-7-(phosphooxy)heptanoate; Grixazone B; Cyclooctat-9-en-7-ol; Dihydromonacolin L acid; 3alpha-Hydroxy-3,5-dihydromonacolin L acid; Monacolin L acid; Monacolin J acid; Dihydromonacolin L-[acyl-carrier protein]; (S)-2-Methylbutanoyl-[acp]; Lovastatin acid; N-[(2S)-2-Amino-2-carboxyethyl]-L-glutamate; (2S)-3-(4-Hydroxyphenyl)-2-isocyanopropanoate; (2E)-3-(4-Hydroxyphenyl)-2-isocyanoprop-2-enoate; Cyclooctat-9-ene-5,7-diol; Cyclooctatin; 2-[(L-Alanin-3-ylcarbamoyl)methyl]-2-hydroxybutanedioate; 2-[(2-Aminoethylcarbamoyl)methyl]-2-hydroxybutanedioate; 2-[(L-Alanin-3-ylcarbamoyl)methyl]-3-(2-aminoethylcarbamoyl)-2-hydroxypropanoate; Staphyloferrin B; N5-Citryl-D-ornithine; Staphyloferrin A; 4-Chloro-L-lysine; L-Propargylglycine; gamma-L-Glutamyl-L-propargylglycine; L-gamma-Glutamyl-(3R)-L-beta-ethynylserine; L-beta-Ethynylserine; Cyclo(L-Trp-L-Phe); N-Methyl-cyclo(L-Trp-L-Phe); (-)-Ditryptophenaline; Fumiquinazoline F; Fumiquinazoline F-indoline-2',3'-diol; Fumiquinazoline A; Fumiquinazoline C; Fumiquinazoline D; Paerucumarin

Related pathways:
* Glycolysis / Gluconeogenesis; Citrate cycle (TCA cycle); Alanine, aspartate and glutamate metabolism; Glycine, serine and threonine metabolism; Phenylalanine, tyrosine and tryptophan biosynthesis; Terpenoid backbone biosynthesis
